# Coenzyme metabolism > iron-sulfur cluster assembly machinery > mitochondrial ISC system > transfer phase > scaffold protein (ISC-A)

Organism: Setaria italica
Source: MapMan bin assignment (PLAZA 5.0)

Genes assigned to this bin (1):
- Seita.5G069800

Identifier: 7.11.2.2.1
Parent bin: Coenzyme metabolism > iron-sulfur cluster assembly machinery > mitochondrial ISC system > transfer phase
